Pathway: fibroblast growth factor signaling pathway
Species: Heterocephalus glaber
Database: Rat Genome Database Pathway Ontology annotations
Description: The family of fibroblast growth factors (FGF) comprises 22 ligands classified into seven phylogenetic subfamilies and three groups by mode of action: the intracellular intracrine and the extracellular paracrine or canonical and endocrine or hormone-like groups. The paracrine subfamilies signal via the fibroblast growth factor receptors (FGFR), receptor tyrosine kinases (RTK). The endocrine subfamily is FGFR-dependent but the affinity towards the receptors is low and it relies on the Klotho family of transmembrane proteins. The intracrine subfamily is FGFR-independent. Overall, the pathway plays important roles during embryonic and postnatal development, neuromodulation, mineral metabolism and homeostasis. Deregulation of the pathway has been associated with neoplastic and metabolic diseases.
Identifier: PW:0000328
Parent terms: is a growth factor signaling pathway
Evidence codes: ISO sequence orthology

Genes annotated directly (4):
- LOC101724458 (klotho): ISO PMID:16436388
- Fgfr2 (fibroblast growth factor receptor 2): ISO from PID; ISO PMID:15292181
- Fgfr3 (fibroblast growth factor receptor 3): ISO PMID:15231666
- Fgf9 (fibroblast growth factor 9): ISO from PID; ISO PMID:15231666

Genes annotated directly: ISO from PID (51):
- Fgf4 (fibroblast growth factor 4)
- Spp1 (secreted phosphoprotein 1)
- Pik3ca (phosphatidylinositol-4,5-bisphosphate 3-kinase catalytic subunit alpha)
- Fgf19 (fibroblast growth factor 19)
- Rps6ka1 (ribosomal protein S6 kinase A1)
- Ptk2b (protein tyrosine kinase 2 beta)
- Fgfr1 (fibroblast growth factor receptor 1)
- Runx2 (RUNX family transcription factor 2)
- Sdc2 (syndecan 2)
- Pak4 (p21 (RAC1) activated kinase 4)
- Fgf18 (fibroblast growth factor 18)
- Ncam1 (neural cell adhesion molecule 1)
- Cdh1 (cadherin 1)
- Plaur (plasminogen activator, urokinase receptor)
- Plau (plasminogen activator, urokinase)
- Fgf6 (fibroblast growth factor 6)
- Mapk1 (mitogen-activated protein kinase 1)
- Pdpk1 (3-phosphoinositide dependent protein kinase 1)
- Gab1 (GRB2 associated binding protein 1)
- Fgf17 (fibroblast growth factor 17)
- Spry2 (sprouty RTK signaling antagonist 2)
- Fgf23 (fibroblast growth factor 23)
- Jun (Jun proto-oncogene, AP-1 transcription factor subunit)
- Shc1 (SHC adaptor protein 1)
- Hgf (hepatocyte growth factor)
- Cttn (cortactin)
- Fgf2 (fibroblast growth factor 2)
- Camk2a (calcium/calmodulin dependent protein kinase II alpha)
- Stat1 (signal transducer and activator of transcription 1)
- Met (MET proto-oncogene, receptor tyrosine kinase)
- Grb2 (growth factor receptor bound protein 2)
- Fgf1 (fibroblast growth factor 1)
- Ssh1 (slingshot protein phosphatase 1)
- Il17rd (interleukin 17 receptor D)
- Akt1 (AKT serine/threonine kinase 1)
- Klb (klotho beta)
- Mmp9 (matrix metallopeptidase 9)
- Mapk3 (mitogen-activated protein kinase 3)
- Frs2 (fibroblast growth factor receptor substrate 2)
- Cdh2 (cadherin 2)
- Plcg1 (phospholipase C gamma 1)
- Sos1 (SOS Ras/Rac guanine nucleotide exchange factor 1)
- Ctnnd1 (catenin delta 1)
- Fgf8 (fibroblast growth factor 8)
- LOC101706757 (uncharacterized LOC101706757)
- Src (SRC proto-oncogene, non-receptor tyrosine kinase)
- Pik3r1 (phosphoinositide-3-kinase regulatory subunit 1)
- Fgfr4 (fibroblast growth factor receptor 4)
- Fos (Fos proto-oncogene, AP-1 transcription factor subunit)
- Ptpn11 (protein tyrosine phosphatase non-receptor type 11)
- Cbl (Cbl proto-oncogene)
